A KEGG organism pathway
Organism: Knoellia sp. S7-12 (Prokaryotes > Bacteria > Actinomycetota > Knoellia)
Genes are placed on KEGG's reference pathway by orthology. The organism may not use every step.
Only part of this genome's gene assignments is listed here.

## Interactions and regulation (reference wiring, genes placed by orthology)
Orthophosphate is linked to V6K52_16810 [senX3] (relation type not given).
mtrB activates mtrA by phosphorylation.
mtrA induces expression of dnaA.

## Genes
narH (V6K52_11245): nitrate reductase / nitrite oxidoreductase, beta subunit [K00371; EC 1.7.5.1, 1.7.99.-]
narI (V6K52_11255): nitrate reductase gamma subunit [K00374; EC 1.7.5.1, 1.7.99.-]
cydB (V6K52_01460): cytochrome bd ubiquinol oxidase subunit II [K00426; EC 7.1.1.7]
V6K52_02170: acetyl-CoA C-acetyltransferase [K00626; EC 2.3.1.9]
V6K52_11025: acetyl-CoA C-acetyltransferase [K00626; EC 2.3.1.9]
V6K52_18785: thiolase family protein [K00626; EC 2.3.1.9]
V6K52_17545: alkaline phosphatase D family protein [K01113; EC 3.1.3.1]
kdpA (V6K52_11105): potassium-transporting ATPase potassium-binding subunit [K01546]
kdpB (V6K52_11100): potassium-transporting ATPase ATP-binding subunit [K01547; EC 7.2.2.6]
kdpC (V6K52_11095): potassium-transporting ATPase KdpC subunit [K01548]
wecB (V6K52_19745): UDP-N-acetylglucosamine 2-epimerase (non-hydrolysing) [K01791; EC 5.1.3.14]
V6K52_16975: PstS family phosphate ABC transporter substrate-binding protein [K02040]
dnaA (V6K52_00005): chromosomal replication initiator protein [K02313]
V6K52_03330: hypothetical protein [K02651]
uraH (V6K52_18115): 5-hydroxyisourate hydrolase [K07127; EC 3.5.2.17]
V6K52_10595: M15 family metallopeptidase [K07260; EC 3.4.17.14]
mtrB (V6K52_14345): two-component system, OmpR family, sensor histidine kinase MtrB [K07654; EC 2.7.13.3]
mtrA (V6K52_14355): two-component system, OmpR family, response regulator MtrA [K07670]
V6K52_16810: ATP-binding protein [K07768; EC 2.7.13.3]

The pathway described above: Two-component system - Knoellia sp. S7-12
KEGG pathway kno02020
Class: Environmental Information Processing > Signal transduction

Two-component signal transduction systems enable bacteria to sense, respond, and adapt to changes in their environment or in their intracellular state. Each two-component system consists of a sensor protein-histidine kinase (HK) and a response regulator (RR). In the prototypical two-component pathway, the sensor HK phosphorylates its own conserved His residue in response to a signal(s) in the environment. Subsequently, the phosphoryl group of HK is transferred onto a specific Asp residue on the RR. The activated RR can then effect changes in cellular physiology, often by regulating gene expression. Two-component pathways thus often enable cells to sense and respond to stimuli by inducing changes in transcription.
